UMP biosynthesis via salvage pathway in Bilophila wadsworthia 3_1_6

Class: Pyrimidine metabolism. Proteins placed by automatic annotation (unreviewed entries).

Sub-pathway: UMP from uracil
Step 1 of 1: uracil phosphoribosyltransferase (EC 2.4.2.9). Genes: upp (HMPREF0179_00941, E5Y430)
  UMP + diphosphate = 5-phospho-alpha-D-ribose 1-diphosphate + uracil [RHEA:13017]
